Organism: Oceanobacillus iheyensis HTE831, genome GCF_000011245.1 (Bacilli); 1 of 33 orthologous groups of one pathway present.

- Rpl7Ae, Ribosomal protein L7Ae (RNA K-turn-binding protein) (COG1358): OB_RS08265 (WP_011065997.1, 100 aa)
Not found in this genome: RPP1A (COG2058), RPL13 (COG4352), RPL14A (COG2163), RPL15A (COG1632), RPL18A (COG1727), RPL19A (COG2147), RPL20A (COG2157), RPL21A (COG2139), RPL24A (COG2075), RPL30E (COG1911), RPL31A (COG2097), Rpl32e (COG1717), RPL34A (COG2174), Rpl35A (COG2451), RPL43A (COG1997), RPL37A (COG2126), RPL39 (COG2167), RPL40A (COG1552), RPL42A (COG1631), RPS3A (COG1890), RPS4A (COG1471), RPS6A (COG2125), RPS8A (COG2007), RPS17A (COG1383), RPS19A (COG2238), RPS24A (COG2004), RPS25 (COG4901), RPS26B (COG4830), RPS27ae (COG1998), RPS27A (COG2051), RPS28A (COG2053), RPS30 (COG4919)

Pathway or system: Archaeal ribosomal proteins.
